A KEGG organism pathway
Organism: Limosilactobacillus allomucosae (Prokaryotes > Bacteria > Bacilli > Limosilactobacillus)
Derived from the reference map by orthology, which does not show that the pathway is active here.
Only part of this genome's gene assignments is listed here.

## Reaction sequence 1 (genes listed for only part of it)
Step 1: D-Glucose 1-phosphate => UDP-glucose. UTP + D-Glucose 1-phosphate <=> Diphosphate + UDP-glucose (R00289, EC 2.7.7.9). Catalysed by UTP--glucose-1-phosphate uridylyltransferase: galU (ABC765_01660).
Step 2: UDP-glucose => Amylose. Reaction R00292.
Step 3: From the substrate of step 1: D-Glucose 1-phosphate => ADP-glucose. Reaction R00948.
Step 4: ADP-glucose => Amylose. ADP-glucose + Amylose <=> ADP + Amylose (R02421, EC 2.4.1.21). Catalysed by starch synthase: glgA (ABC765_06740).
Step 5: Amylose <=> Starch (R02110, EC 2.4.1.18). Catalysed by 1,4-alpha-glucan branching enzyme: glgB (ABC765_06755).

## Further reactions
Starch => D-Glucose 1-phosphate. Starch + Orthophosphate <=> Amylose + D-Glucose 1-phosphate (R02111, EC 2.4.1.1). Catalysed by glycogen phosphorylase: ABC765_06735.
6-Phospho-beta-D-glucosyl-(1,4)-D-glucose => D-Glucose 6-phosphate + D-Glucose. 6-Phospho-beta-D-glucosyl-(1,4)-D-glucose + H2O <=> D-Glucose + D-Glucose 6-phosphate (R00839, EC 3.2.1.86). Catalysed by 6-phospho-beta-glucosidase: ABC765_05430.
Maltose => D-Glucose. Maltose + H2O <=> 2 D-Glucose (R00028, EC 3.2.1.20). Catalysed by alpha-glucosidase: ABC765_06730.
Sucrose => D-Glucose + D-Fructose. Sucrose + H2O <=> D-Fructose + D-Glucose (R00801, EC 3.2.1.20). Catalysed by alpha-glucosidase: ABC765_06730.

The pathway described above: Starch and sucrose metabolism - Limosilactobacillus allomucosae
KEGG pathway lalo00500
Class: Metabolism > Carbohydrate metabolism

## Modules complete in this genome
Glycogen biosynthesis, glucose-1P => glycogen/starch (M00854)
